One subsystem of EMBL GEMs Oscillatoriales cyanobacterium JSC 12, a genome-scale metabolic model of Oscillatoriales cyanobacterium JSC 12: 5 reactions and 2 genes.
The model file names no subsystems; reactions are grouped by the subsystem or pathway that their identifiers have in BiGG, VMH, KEGG or MetaCyc, so a group may be only a fragment of its pathway.

1. Tetrahydrodipicolinate acetyltransferase, EC 2.3.1.-, 2.3.1.89
   Acetyl-CoA + H2O + 2,3,4,5-Tetrahydrodipicolinate → Coenzyme A + N Acetyl L 2 amino 6 oxopimelate  (cytosol)
   Genes: WP_009557136.1

2. Acetyl L L diaminopimelate aminotransferase
   L-Glutamate + N Acetyl L 2 amino 6 oxopimelate → 2-Oxoglutarate + N6 Acetyl LL 2 6 diaminopimelate  (cytosol)

3. N6 acetyl LL 2 6 diaminoheptanedioate amidohydrolase
   H2O + N6 Acetyl LL 2 6 diaminopimelate ⇌ LL-2,6-Diaminoheptanedioate + Acetate  (cytosol)

4. 3 hydroxyisobutyrate dehydrogenase
   Nicotinamide adenine dinucleotide + 3-Hydroxy-2-methylpropanoate → H+ + Nicotinamide adenine dinucleotide - reduced + 2R 2 Methyl 3 oxopropanoate  (cytosol)

5. Methylmalonate semialdehyde dehydrogenase  acylating
   Coenzyme A + Nicotinamide adenine dinucleotide + S Methylmalonate semialdehyde → CO2 + Nicotinamide adenine dinucleotide - reduced + Propanoyl-CoA  (cytosol)
   Genes: WP_009768951.1

Subsystem: Amino acids and related molecules